LOC_Os02g52780 targets (part 1 of 2)
Oryza sativa Japonica Group, PlantRegMap

Genes with the motif in their promoter (2106):
LOC_Os01g60160, LOC_Os05g41700, LOC_Os12g02090, LOC_Os05g20330, LOC_Os12g40780, LOC_Os03g40110, LOC_Os02g31230, LOC_Os01g31650, LOC_Os07g01330, LOC_Os02g51140, LOC_Os08g15460, LOC_Os07g34180, LOC_Os06g07550, LOC_Os11g43914, LOC_Os12g18960, LOC_Os06g37790, LOC_Os10g03420, LOC_Os10g41480, LOC_Os05g35000, LOC_Os01g24070, LOC_Os06g39260, LOC_Os12g21950, LOC_Os10g35810, LOC_Os09g20380, LOC_Os10g30390,
LOC_Os08g06480, LOC_Os06g06090, LOC_Os04g41630, LOC_Os05g31920, LOC_Os06g15400, LOC_Os08g11120, NAP1;1, LOC_Os11g34370, LOC_Os01g74100, LOC_Os11g05040, LOC_Os07g41460, LOC_Os02g41750, LOC_Os11g30520, LOC_Os01g64530, LOC_Os11g05790, LOC_Os08g10680, LOC_Os04g40250, LOC_Os03g51330, LOC_Os04g29190, LOC_Os05g02030, LOC_Os02g25790, LOC_Os09g11580, LOC_Os06g41630, LOC_Os07g20370, LOC_Os06g35420,
LOC_Os03g51010, LOC_Os12g04050, LOC_Os09g26860, LOC_Os05g13450, LOC_Os09g39960, LOC_Os02g54330, LOC_Os02g27430, LOC_Os07g05420, LOC_Os03g31446, LOC_Os06g47730, LOC_Os06g20090, LOC_Os07g10510, LOC_Os05g03430, LOC_Os04g30200, LOC_Os07g42590, LOC_Os08g29669, LOC_Os02g35820, LOC_Os05g28540, GSK4, LOC_Os05g49020, LOC_Os05g12094, LOC_Os11g11600, LOC_Os03g20280, LOC_Os03g34070, LOC_Os03g51479,
LOC_Os02g04760, LOC_Os02g47150, LOC_Os06g50110, LOC_Os01g70990, LOC_Os07g44410, LOC_Os10g28850, LOC_Os02g08370, LOC_Os03g19140, LOC_Os03g51050, LOC_Os02g07709, LOC_Os11g15180, LOC_Os12g38960, LOC_Os09g39910, LOC_Os09g32972, LOC_Os03g44340, LOC_Os07g37030, LOC_Os02g51080, LOC_Os01g42190, LOC_Os08g25270, LOC_Os04g45190, LOC_Os03g14920, LOC_Os01g21940, LOC_Os11g32410, LOC_Os12g10184, LOC_Os01g59600,
LOC_Os06g45820, LOC_Os12g04924, LOC_Os05g14600, LOC_Os03g24410, LOC_Os06g35910, LOC_Os05g19610, LOC_Os03g25950, LOC_Os12g42940, LOC_Os10g33500, LOC_Os03g39129, LOC_Os11g12290, LOC_Os06g08960, LOC_Os06g17500, LOC_Os04g59440, LOC_Os11g30530, LOC_Os08g35910, LOC_Os11g24800, LOC_Os01g18160, LOC_Os03g14160, LOC_Os06g17280, LOC_Os08g23280, LOC_Os03g36660, LOC_Os01g03520, LOC_Os08g31850, LOC_Os12g02380,
LOC_Os07g44100, LOC_Os06g14280, LOC_Os03g10670, LOC_Os01g10520, LOC_Os08g42650, LOC_Os11g41620, LOC_Os09g23170, LOC_Os11g03180, LOC_Os12g31320, LOC_Os06g46372, LOC_Os12g28720, LOC_Os03g10410, LOC_Os10g02480, LOC_Os09g24850, LOC_Os04g07580, LOC_Os10g07280, LOC_Os01g15448, LOC_Os11g23890, LOC_Os10g20630, LOC_Os05g38350, LOC_Os03g20380, LOC_Os07g41670, LOC_Os07g30774, LOC_Os04g40290, LOC_Os07g42910,
LOC_Os01g57294, LOC_Os03g22370, LOC_Os05g11120, LOC_Os02g29880, LOC_Os12g01160, LOC_Os05g04390, KIN14H, LOC_Os03g39040, LOC_Os06g39880, LOC_Os06g17400, LOC_Os11g08590, LOC_Os10g36750, LOC_Os11g27240, LOC_Os01g15860, LOC_Os11g35890, LOC_Os01g42170, LOC_Os02g26820, LOC_Os06g39600, LOC_Os12g39820, LOC_Os04g30720, LOC_Os08g12820, LOC_Os02g02390, LOC_Os10g17780, LOC_Os05g48070, LOC_Os01g73810,
LOC_Os05g44340, LOC_Os01g73120, LOC_Os06g03150, LOC_Os07g39570, LOC_Os06g04840, LOC_Os04g32010, LOC_Os05g09430, LOC_Os07g37620, LOC_Os11g43860, LOC_Os11g38910, LOC_Os12g33110, LOC_Os11g01520, LOC_Os03g24950, LOC_Os03g29410, LOC_Os08g42540, LOC_Os01g31030, LOC_Os04g35670, LOC_Os01g60560, LOC_Os07g13200, LOC_Os03g29920, LOC_Os05g27940, LOC_Os03g19080, LOC_Os11g34640, LOC_Os06g34540, LOC_Os03g18190,
LOC_Os06g20354, LOC_Os05g31290, LOC_Os01g67320, LOC_Os10g23890, LOC_Os09g04250, LOC_Os01g22870, LOC_Os07g06510, LOC_Os12g37580, LOC_Os08g02204, LOC_Os05g16490, LOC_Os12g26170, LOC_Os09g30340, LOC_Os05g02690, LOC_Os01g43040, LOC_Os09g29900, LOC_Os05g06000, LOC_Os09g38040, LOC_Os06g06190, LOC_Os01g29120, LOC_Os08g33460, LOC_Os04g39410, LOC_Os11g09820, LOC_Os01g08940, LOC_Os08g11890, LOC_Os08g20400,
LOC_Os11g01420, LOC_Os03g43390, LOC_Os02g58420, LOC_Os06g08690, LOC_Os07g37490, LOC_Os05g46950, LOC_Os08g22852, LOC_Os02g19430, LOC_Os01g21050, LOC_Os08g23920, LOC_Os04g52450, LOC_Os07g07400, LOC_Os12g35010, LOC_Os07g27490, LOC_Os06g07300, LOC_Os07g48190, LOC_Os09g24610, LOC_Os06g29310, LOC_Os01g19780, LOC_Os03g29045, LOC_Os02g53770, LOC_Os12g01990, LOC_Os05g41300, LOC_Os05g18540, LOC_Os05g29050,
LOC_Os08g29750, LOC_Os01g54050, LOC_Os06g47000, LOC_Os06g13320, LOC_Os12g07850, LOC_Os03g63000, LOC_Os03g19610, LOC_Os10g18150, LOC_Os04g48970, LOC_Os06g13970, LOC_Os02g05630, LOC_Os02g13630, LOC_Os10g40550, LOC_Os01g11690, LOC_Os01g39030, ChrSy.fgenesh.gene.66, LOC_Os07g28650, LOC_Os01g07970, ChrUn.fgenesh.gene.88, LOC_Os07g15050, LOC_Os05g04870, LOC_Os12g06980, LOC_Os03g06220, LOC_Os08g44020, LOC_Os05g39300,
LOC_Os06g33110, LOC_Os08g39610, LOC_Os07g41580, LOC_Os05g29010, LOC_Os03g34280, LOC_Os01g50100, LOC_Os04g29200, PP2C68, LOC_Os03g56600, LOC_Os06g51410, LOC_Os04g29920, LOC_Os08g14800, LOC_Os06g45840, LOC_Os02g27960, LOC_Os02g36250, LOC_Os07g48440, LOC_Os07g47130, LOC_Os01g31580, LOC_Os05g12080, LOC_Os07g01070, LOC_Os07g47100, LOC_Os10g11970, LOC_Os05g50280, LOC_Os10g03550, LOC_Os11g19510,
LOC_Os01g59430, LOC_Os03g29864, LOC_Os06g04580, LOC_Os09g12990, LOC_Os01g07520, LOC_Os06g28230, LOC_Os11g37910, LOC_Os03g51200, LOC_Os08g32920, LOC_Os05g13620, LOC_Os08g17655, LOC_Os01g05080, LOC_Os04g17798, LOC_Os04g38630, LOC_Os02g32600, LOC_Os11g19210, LOC_Os08g05020, LOC_Os10g31050, LOC_Os01g01910, LOC_Os04g53070, LOC_Os10g34750, LOC_Os03g50780, LOC_Os01g73280, LOC_Os10g31810, LOC_Os05g41570,
LOC_Os06g40220, LOC_Os07g27570, LOC_Os02g22780, LOC_Os12g39810, LOC_Os03g17690, LOC_Os07g08890, LOC_Os02g48670, LOC_Os04g24130, LOC_Os10g33230, LOC_Os11g24570, LOC_Os04g26130, LOC_Os06g29844, LOC_Os01g17300, LOC_Os12g01810, LOC_Os12g25090, LOC_Os05g24660, LOC_Os02g10390, LOC_Os11g04420, LOC_Os04g32070, LOC_Os05g45040, LOC_Os08g11880, LOC_Os05g11030, LOC_Os03g39780, LOC_Os06g20750, LOC_Os04g29530,
LOC_Os10g38570, LOC_Os06g44470, LOC_Os03g13880, LOC_Os10g04400, LOC_Os10g08730, LOC_Os02g05610, LOC_Os06g16990, LOC_Os01g60760, LOC_Os02g34220, LOC_Os09g39130, LOC_Os11g17600, LOC_Os02g55590, LOC_Os02g14855, LOC_Os01g65200, LOC_Os05g05600, LOC_Os11g29890, LOC_Os07g46150, LOC_Os02g04900, LOC_Os01g38640, LOC_Os10g37640, LOC_Os12g35680, LOC_Os07g25790, LOC_Os09g12570, LOC_Os03g06600, LOC_Os05g04360,
LOC_Os08g35990, LOC_Os05g27950, LOC_Os09g15060, LOC_Os08g32060, LOC_Os08g07280, LOC_Os07g23980, LOC_Os12g03780, LOC_Os07g25420, LOC_Os08g18910, LOC_Os02g16360, LOC_Os09g10690, LOC_Os10g37899, LOC_Os02g04110, LOC_Os01g28680, LOC_Os01g11130, LOC_Os06g13620, LOC_Os02g45300, LOC_Os01g72360, LOC_Os03g03980, LOC_Os12g38420, LOC_Os05g41710, LOC_Os12g26370, LOC_Os02g13640, LOC_Os10g12090, LOC_Os04g34000,
LOC_Os02g45830, LOC_Os08g08500, LOC_Os10g38206, LOC_Os04g22130, LOC_Os06g50330, LOC_Os10g30240, LOC_Os04g33090, LOC_Os02g01340, LOC_Os01g50730, LOC_Os02g07480, LOC_Os08g07450, LOC_Os02g04510, LOC_Os08g39950, LOC_Os12g23150, LOC_Os01g52720, LOC_Os09g11520, LOC_Os11g07911, LOC_Os02g30530, LOC_Os05g33740, LOC_Os01g65600, LOC_Os08g02430, LOC_Os10g26150, LOC_Os05g37680, LOC_Os09g09760, LOC_Os09g34060,
LOC_Os08g40950, LOC_Os10g41090, LOC_Os04g55050, LOC_Os04g57490, LOC_Os03g34020, LOC_Os11g02250, LOC_Os10g32140, LOC_Os05g18274, LOC_Os11g07940, LOC_Os06g05200, LOC_Os12g36760, LOC_Os01g39660, LOC_Os06g40430, LOC_Os08g33940, LOC_Os06g48050, LOC_Os03g22790, LOC_Os01g16040, LOC_Os04g24410, LOC_Os05g49360, LOC_Os11g06930, LOC_Os12g36520, LOC_Os06g12290, LOC_Os01g01440, LOC_Os09g28300, LOC_Os10g21800,
LOC_Os06g37530, LOC_Os08g27030, LOC_Os05g05880, LOC_Os02g13790, LOC_Os01g07490, LOC_Os08g10560, LOC_Os06g29830, LOC_Os11g34390, LOC_Os10g39640, LOC_Os01g06290, LOC_Os02g49260, LOC_Os12g04160, LOC_Os01g27520, LOC_Os04g55780, LOC_Os03g31230, LOC_Os07g43750, LOC_Os09g13450, LOC_Os05g14800, LOC_Os04g59100, LOC_Os07g47750, LOC_Os01g06330, LOC_Os12g27370, LOC_Os01g48310, LOC_Os10g20139, LOC_Os11g02630,
LOC_Os03g62550, LOC_Os07g08380, LOC_Os02g55940, LOC_Os06g42810, LOC_Os10g10970, LOC_Os11g07770, LOC_Os06g48710, LOC_Os04g38170, LOC_Os03g27160, LOC_Os07g20150, LOC_Os01g32849, LOC_Os08g44300, LOC_Os11g31900, LOC_Os09g38320, LOC_Os05g07260, LOC_Os12g06550, LOC_Os11g17760, LOC_Os07g01350, LOC_Os02g25800, LOC_Os11g33040, LOC_Os01g71720, LOC_Os06g04640, LOC_Os09g08280, LOC_Os07g38980, FBA1,
LOC_Os12g02660, LOC_Os05g26980, LOC_Os11g29390, LOC_Os08g03290, LOC_Os05g41880, LOC_Os02g27800, LOC_Os07g07080, LOC_Os08g16630, LOC_Os07g05940, LOC_Os10g41829, LOC_Os11g43870, LOC_Os05g30710, LOC_Os02g46990, LOC_Os10g42320, LOC_Os02g06340, LOC_Os02g14990, LOC_Os11g14030, LOC_Os02g45950, LOC_Os10g36800, LOC_Os12g24130, LOC_Os04g07680, LOC_Os01g11670, LOC_Os02g50310, GA20OX3, LOC_Os05g11600,
LOC_Os06g07978, LOC_Os02g40350, LOC_Os03g31870, LOC_Os07g42470, LOC_Os09g21990, LOC_Os12g01970, LOC_Os02g32280, LOC_Os12g30740, LOC_Os12g38170, LOC_Os03g63770, LOC_Os06g10010, LOC_Os03g21560, LOC_Os12g34040, LOC_Os05g02300, LOC_Os06g26040, LOC_Os05g45310, LOC_Os11g20190, LOC_Os09g14860, LOC_Os06g50300, LOC_Os05g07930, LOC_Os04g38240, LOC_Os06g37130, LOC_Os11g09280, LOC_Os01g19490, LOC_Os02g32960,
LOC_Os09g12540, LOC_Os03g49730, LOC_Os06g46190, LOC_Os09g28440, LOC_Os05g08420, LOC_Os03g01140, LOC_Os02g27000, LOC_Os03g24300, HIRL1, LOC_Os02g28140, LOC_Os10g20690, LOC_Os05g30060, LOC_Os03g62880, LOC_Os03g06210, LOC_Os07g35340, LOC_Os01g58560, LOC_Os03g03800, CPK23, LOC_Os01g56560, LOC_Os03g14170, LOC_Os09g36710, LOC_Os04g14630, LOC_Os01g21080, LOC_Os09g15330, LOC_Os02g13060,
LOC_Os06g19630, LOC_Os02g33250, LOC_Os02g14570, LOC_Os09g08000, LOC_Os08g42610, LOC_Os08g36330, LOC_Os12g09230, LOC_Os04g57910, LOC_Os01g51660, LOC_Os05g23410, LOC_Os08g09930, LOC_Os07g15010, LOC_Os11g05680, LOC_Os12g41840, LOC_Os02g34310, LOC_Os07g25250, LOC_Os11g06370, LOC_Os08g36610, LOC_Os01g58410, LOC_Os08g29340, LOC_Os10g40555, LOC_Os05g05810, LOC_Os01g03190, LOC_Os11g13580, LOC_Os07g42970,
LOC_Os03g01960, LOC_Os05g46910, LOC_Os02g45640, LOC_Os08g44900, LOC_Os05g46090, LOC_Os08g02210, LOC_Os08g16720, LOC_Os06g04460, LOC_Os01g07530, LOC_Os05g28800, LOC_Os08g35920, LOC_Os11g47800, LOC_Os06g03390, LOC_Os05g29960, LOC_Os04g24540, LOC_Os12g07100, LOC_Os05g07870, LOC_Os09g29500, LOC_Os02g54780, LOC_Os03g03490, LOC_Os09g09450, LOC_Os10g13830, LOC_Os12g41190, LOC_Os01g21180, LOC_Os12g18540,
LOC_Os02g20729, LOC_Os03g16570, LOC_Os05g42200, LOC_Os08g37140, LOC_Os03g60310, LOC_Os06g05300, LOC_Os09g22370, LOC_Os08g16730, LOC_Os11g32260, LOC_Os04g35280, LOC_Os09g21590, LOC_Os07g40780, LOC_Os12g34874, LOC_Os11g34824, LOC_Os09g11690, LOC_Os11g09640, LOC_Os05g04950, LOC_Os02g52090, LOC_Os01g14580, LOC_Os03g50730, LOC_Os05g30900, LOC_Os05g49140, LOC_Os11g40249, LOC_Os08g06500, LOC_Os05g37590,
LOC_Os10g20070, LOC_Os04g08170, LOC_Os03g19830, LOC_Os03g01410, LOC_Os04g51880, LOC_Os05g34690, LOC_Os06g44640, LOC_Os02g33660, LOC_Os10g36760, LOC_Os05g14610, LOC_Os02g03330, LOC_Os07g30460, LOC_Os05g03070, LOC_Os11g44200, LOC_Os05g34880, LOC_Os04g35090, LOC_Os02g29890, LOC_Os11g36790, LOC_Os08g06330, LOC_Os07g02780, LOC_Os05g05210, LOC_Os03g38260, LOC_Os12g05810, LOC_Os07g46640, LOC_Os06g08980,
LOC_Os05g35420, LOC_Os01g50180, LOC_Os03g03350, LOC_Os08g41750, LOC_Os03g22530, LOC_Os07g34950, LOC_Os12g42200, LOC_Os06g38540, LOC_Os12g01270, LOC_Os06g47740, LOC_Os03g03400, LOC_Os12g10920, LOC_Os07g37250, LOC_Os06g03090, LOC_Os07g43570, LOC_Os05g04080, LOC_Os02g43720, LOC_Os05g14840, LOC_Os01g52840, LOC_Os05g03130, LOC_Os07g41090, LOC_Os05g15370, LOC_Os04g22360, LOC_Os12g38550, LOC_Os06g07878,
LOC_Os05g30530, LOC_Os12g41956, LOC_Os09g10750, LOC_Os11g32859, LOC_Os08g04480, LOC_Os04g58280, LOC_Os12g37990, LOC_Os06g07580, LOC_Os11g05340, LOC_Os04g02090, LOC_Os05g23720, LOC_Os07g42400, LOC_Os06g11620, LOC_Os03g16812, LOC_Os04g14360, LOC_Os04g32560, LOC_Os07g26730, LOC_Os08g06520, LOC_Os11g08470, LOC_Os11g46930, LOC_Os03g53760, LOC_Os11g36440, LOC_Os04g51166, LOC_Os06g42210, LOC_Os09g04030,
LOC_Os10g08140, LOC_Os09g11000, LOC_Os04g16050, LOC_Os12g31370, LOC_Os12g08300, LOC_Os06g36160, LOC_Os11g42340, LOC_Os03g07050, LOC_Os03g60100, LOC_Os04g17900, LOC_Os08g36920, LOC_Os06g33240, LOC_Os12g02220, LOC_Os06g43740, LOC_Os02g17630, LOC_Os09g16520, LOC_Os06g08650, LOC_Os07g35335, LOC_Os12g07860, LOC_Os05g32310, LOC_Os08g42550, LOC_Os06g30550, LOC_Os05g12300, LOC_Os03g55490, LOC_Os11g09418,
LOC_Os11g38330, LOC_Os01g28810, LOC_Os11g35110, LOC_Os02g32390, LOC_Os06g27760, LOC_Os01g51730, LOC_Os02g38060, LOC_Os02g52480, LOC_Os04g59300, LOC_Os07g46620, LOC_Os03g52090, LOC_Os05g03600, LOC_Os06g20640, LOC_Os11g07280, LOC_Os01g41030, LOC_Os06g19444, LOC_Os06g40200, LOC_Os03g18630, LOC_Os07g27630, LOC_Os02g17700, LOC_Os01g64690, LOC_Os08g22130, LOC_Os01g73440, LOC_Os01g05260, LOC_Os03g63160,
LOC_Os12g30960, LOC_Os04g53170, LOC_Os12g08740, LOC_Os06g34460, LOC_Os02g49870, LOC_Os07g40880, LOC_Os02g54690, LOC_Os03g51950, LOC_Os10g41083, LOC_Os09g12300, LOC_Os12g35020, LOC_Os12g43730, LOC_Os06g03820, LOC_Os03g59780, LOC_Os04g51796, LOC_Os08g28120, LOC_Os03g15260, LOC_Os10g25502, LOC_Os05g46780, LOC_Os05g44620, LOC_Os06g46230, LOC_Os04g53980, LOC_Os04g54190, LOC_Os02g56010, LOC_Os03g19270,
LOC_Os02g46770, LOC_Os02g14860, LOC_Os11g05070, LOC_Os02g17380, LOC_Os05g42210, LOC_Os01g41110, LOC_Os04g03960, LOC_Os03g50470, LOC_Os01g39960, LOC_Os02g32630, LOC_Os07g40290, LOC_Os02g53169, LOC_Os01g44010, PP2C53, LOC_Os11g23900, LOC_Os08g22320, LOC_Os02g30480, LOC_Os03g16280, LOC_Os07g41370, LOC_Os05g02360, LOC_Os02g48060, LOC_Os02g12750, LOC_Os12g42020, ChrUn.fgenesh.gene.10, LOC_Os07g42500,
LOC_Os03g18590, LOC_Os11g23050, LOC_Os01g13890, LOC_Os04g14520, LOC_Os05g25950, LOC_Os03g33770, LOC_Os08g03280, LOC_Os01g53480, LOC_Os06g11860, LOC_Os02g07700, LOC_Os02g44090, LOC_Os06g01190, LOC_Os03g24770, LOC_Os07g20420, LOC_Os03g44560, LOC_Os08g26790, LOC_Os11g34470, LOC_Os06g04630, LOC_Os05g51754, LOC_Os06g23210, LOC_Os12g41540, LOC_Os06g44660, LOC_Os01g37510, LOC_Os07g12250, LOC_Os06g13420,
LOC_Os04g44870, LOC_Os05g43910, LOC_Os02g15790, LOC_Os08g44070, LOC_Os11g38180, LOC_Os06g10940, LOC_Os08g16570, LOC_Os03g45260, LOC_Os09g30474, LOC_Os07g41694, LOC_Os02g57800, LOC_Os02g07250, LOC_Os08g02390, LOC_Os05g10250, LOC_Os03g25434, LOC_Os03g48040, LOC_Os10g11340, LOC_Os06g50930, LOC_Os12g04010, LOC_Os07g42260, LOC_Os10g07990, LOC_Os06g42840, LOC_Os05g12100, LOC_Os07g48180, LOC_Os04g40590,
LOC_Os02g37030, LOC_Os11g08740, LOC_Os11g37000, LOC_Os02g05120, LOC_Os05g23420, LOC_Os03g63520, LOC_Os01g61450, LOC_Os07g08140, LOC_Os10g20710, LOC_Os02g52620, LOC_Os06g36930, LOC_Os02g03560, LOC_Os04g08160, LOC_Os05g33320, LOC_Os07g30120, LOC_Os09g26050, LOC_Os10g41780, LOC_Os01g07880, LOC_Os01g62090, LOC_Os07g28644, LOC_Os01g29550, LOC_Os02g53400, LOC_Os12g30060, LOC_Os12g01980, LOC_Os02g48070,
LOC_Os01g15280, LOC_Os01g40570, LOC_Os03g53360, LOC_Os12g43790, LOC_Os11g14840, LOC_Os01g07810, LOC_Os12g41000, LOC_Os10g18350, LOC_Os08g12110, LOC_Os03g46600, LOC_Os01g12180, LOC_Os03g47930, LOC_Os04g21900, LOC_Os03g63360, LOC_Os04g33140, LOC_Os08g12430, LOC_Os07g05700, LOC_Os11g26220, LOC_Os01g56700, LOC_Os06g36950, LOC_Os07g05230, LOC_Os06g48150, LOC_Os10g40300, LOC_Os07g40820, LOC_Os02g37109,
LOC_Os03g56100, LOC_Os09g29840, LOC_Os05g24640, LOC_Os07g27790, LOC_Os02g16620, LOC_Os12g01955, LOC_Os06g01490, LOC_Os07g43950, LOC_Os10g34520, LOC_Os07g33770, LOC_Os05g34220, LOC_Os04g14370, LOC_Os08g35430, LOC_Os05g25540, LOC_Os02g42870, LOC_Os06g28960, LOC_Os03g47200, LOC_Os07g07490, LOC_Os07g05850, LOC_Os03g54070, LOC_Os03g60370, LOC_Os08g02420, LOC_Os07g05984, LOC_Os01g11960, LOC_Os11g17920,
LOC_Os03g62710, LOC_Os12g13140, LOC_Os01g08760, LOC_Os06g34250, LOC_Os06g19250, LOC_Os04g02375, LOC_Os04g55860, LOC_Os06g41650, LOC_Os02g38850, LOC_Os04g40740, LOC_Os04g40660, LOC_Os08g17650, LOC_Os10g38440, LOC_Os07g32570, LOC_Os03g39407, LOC_Os04g09810, LOC_Os12g12270, LOC_Os01g44270, LOC_Os06g44870, LOC_Os10g36030, LOC_Os09g32790, LOC_Os03g47022, LOC_Os02g15220, LOC_Os06g02490, LOC_Os01g45820,
LOC_Os04g58200, LOC_Os01g54370, LOC_Os05g13940, LOC_Os11g06240, LOC_Os01g37832, LOC_Os12g32499, LOC_Os08g03430, LOC_Os07g05240, LOC_Os03g56290, LOC_Os11g30950, LOC_Os11g32759, LOC_Os06g44620, LOC_Os02g33020, LOC_Os02g53290, LOC_Os04g16670, LOC_Os07g36610, LOC_Os05g45470, LOC_Os11g47494, LOC_Os03g19275, LOC_Os07g49340, LOC_Os10g29290, LOC_Os11g19764, LOC_Os02g54930, LOC_Os05g36100, LOC_Os06g19390,
LOC_Os08g03670, LOC_Os04g40530, LOC_Os02g37160, LOC_Os02g26140, LOC_Os12g27680, LOC_Os05g27670, LOC_Os06g05650, LOC_Os02g45590, LOC_Os03g12064, LOC_Os05g03820, LOC_Os11g32280, LOC_Os08g31380, LOC_Os06g23180, LOC_Os02g45820, LOC_Os03g15720, LOC_Os03g03650, LOC_Os06g44820, LOC_Os01g18730, LOC_Os03g19680, LOC_Os04g27650, LOC_Os01g63100, LOC_Os08g17610, LOC_Os07g48160, LOC_Os10g20230, LOC_Os07g04510,
LOC_Os03g26430, LOC_Os06g06100, LOC_Os02g55890, LOC_Os03g46052, LOC_Os08g04790, LOC_Os12g30580, LOC_Os10g34920, LOC_Os02g08060, LOC_Os03g53580, LOC_Os11g03120, LOC_Os02g32814, LOC_Os02g31280, LOC_Os03g37260, LOC_Os03g24090, LOC_Os05g45360, LOC_Os06g10900, LOC_Os11g08480, LOC_Os04g09620, LOC_Os03g53090, LOC_Os11g38020, LOC_Os06g19780, LOC_Os04g11390, LOC_Os07g08340, LOC_Os07g29070, LOC_Os07g29190,
LOC_Os03g18220, LOC_Os11g28380, LOC_Os02g11850, LOC_Os01g15640, LOC_Os08g17120, LOC_Os12g43490, LOC_Os02g05510, LOC_Os09g32430, LOC_Os03g38440, LOC_Os08g32070, LOC_Os04g20360, LOC_Os01g73890, LOC_Os03g58630, LOC_Os02g30114, LOC_Os04g38560, LOC_Os08g40960, LOC_Os02g46030, LOC_Os09g28100, LOC_Os12g38000, LOC_Os02g02620, LOC_Os11g04370, LOC_Os05g09580, LOC_Os10g29320, LOC_Os05g25930, LOC_Os09g29680
